Pathway: Arabinogalactan biosynthesis - Mycobacterium - Pandoraea faecigallinarum
KEGG pathway pfg00572
Organism: Pandoraea faecigallinarum (Prokaryotes > Bacteria > Betaproteobacteria > Pandoraea)
The steps and any description are KEGG's general ones. This genome's genes are matched to them by orthology.
Class: Metabolism > Glycan biosynthesis and metabolism

[Genes]
* AB870_19545: hypothetical protein [K16647; EC 2.4.2.47]
